Organism: Polycladomyces abyssicola. Proteins placed by automatic annotation (unreviewed entries).

Sub-pathway: D-ribose 5-phosphate from beta-D-ribopyranose
Step 2 of 2: ribokinase (EC 2.7.1.15). Genes: rbsK (JIR001_04890, A0A8D5UDY0)
  D-ribose + ATP = D-ribose 5-phosphate + ADP + H(+) [RHEA:13697]

Pathway: D-ribose degradation (carbohydrate metabolism) in Polycladomyces abyssicola.
